Dimethylallyl diphosphate biosynthesis in Thermosporothrix hazakensis

Class: Isoprenoid biosynthesis. Proteins placed by automatic annotation (unreviewed entries).

Sub-pathway: dimethylallyl diphosphate from (2E)-4-hydroxy-3-methylbutenyl diphosphate
Step 1 of 1: 4-hydroxy-3-methylbut-2-enyl diphosphate reductase (EC 1.17.7.4). Genes: ispH (EI42_03754, A0A326UCP7)
  isopentenyl diphosphate + 2 oxidized [2Fe-2S]-[ferredoxin] + H2O = (2E)-4-hydroxy-3-methylbut-2-enyl diphosphate + 2 reduced [2Fe-2S]-[ferredoxin] + 2 H(+) [RHEA:24488]
  dimethylallyl diphosphate + 2 oxidized [2Fe-2S]-[ferredoxin] + H2O = (2E)-4-hydroxy-3-methylbut-2-enyl diphosphate + 2 reduced [2Fe-2S]-[ferredoxin] + 2 H(+) [RHEA:24825]
